Organism: Carica papaya
Source: MapMan bin assignment (PLAZA 5.0)

Genes assigned to this bin (1):
- Cpa.g.sc464.3

MapMan bin: Protein biosynthesis > organelle machinery > plastidial ribosome > small ribosomal subunit proteome > component psRPS5
Identifier: 17.7.2.2.5
Parent bin: Protein biosynthesis > organelle machinery > plastidial ribosome > small ribosomal subunit proteome
